Pathway: Lipopolysaccharide biosynthesis - Catellatospora sp. IY07-71
KEGG pathway cati00540
Organism: Catellatospora sp. IY07-71 (Prokaryotes > Bacteria > Actinomycetota > Catellatospora)
The steps and any description are KEGG's general ones. This genome's genes are matched to them by orthology.
Class: Metabolism > Glycan biosynthesis and metabolism

[Reactions]
- UDP-N-acetyl-alpha-D-glucosamine => UDP-3-O-(3-hydroxytetradecanoyl)-N-acetylglucosamine. (3R)-3-Hydroxytetradecanoyl-[acyl-carrier protein] + UDP-N-acetyl-alpha-D-glucosamine <=> Acyl-carrier protein + UDP-3-O-(3-hydroxytetradecanoyl)-N-acetylglucosamine (R04567, EC 2.3.1.129). Catalysed by UDP-N-acetylglucosamine acyltransferase: lpxA (CS0771_67960).
- Sedoheptulose 7-phosphate <=> D-glycero-beta-D-manno-Heptose 7-phosphate (R05645, EC 5.3.1.28). Catalysed by D-sedoheptulose 7-phosphate isomerase: gmhA_1 (CS0771_59060), gmhA_2 (CS0771_67130), gmhA_3 (CS0771_67150).
- D-glycero-beta-D-manno-Heptose 7-phosphate => D-glycero-beta-D-manno-Heptose 1,7-bisphosphate. ATP + D-glycero-beta-D-manno-Heptose 7-phosphate <=> ADP + D-glycero-beta-D-manno-Heptose 1,7-bisphosphate (R05646, EC 2.7.1.167). Catalysed by D-beta-D-heptose 7-phosphate kinase / D-beta-D-heptose 1-phosphate adenosyltransferase: CS0771_59070.
- D-glycero-beta-D-manno-Heptose 1-phosphate => ADP-D-glycero-beta-D-manno-heptose. ATP + D-glycero-beta-D-manno-Heptose 1-phosphate <=> Diphosphate + ADP-D-glycero-beta-D-manno-heptose (R05644, EC 2.7.7.70). Catalysed by D-beta-D-heptose 7-phosphate kinase / D-beta-D-heptose 1-phosphate adenosyltransferase: CS0771_59070.
- Sedoheptulose 7-phosphate <=> D-glycero-alpha-D-manno-Heptose 7-phosphate (R09769, EC 5.3.1.28). Catalysed by D-sedoheptulose 7-phosphate isomerase: gmhA_1, gmhA_2, gmhA_3.
